MapMan bin: Polyamine metabolism > polyamine conjugation
Species: Solanum lycopersicum
Database: MapMan bin assignment (MapMan store resource 539)
Identifier: 8.4
Parent bin: Polyamine metabolism
Child terms with annotated genes: Polyamine metabolism > polyamine conjugation > spermidine hydroxycinnamoyl-CoA acyltransferase (1); Polyamine metabolism > polyamine conjugation > polyamine N-acetyltransferase (NATA) (12)

Polyamine metabolism > polyamine conjugation > spermidine hydroxycinnamoyl-CoA acyltransferase (1):
LOC101248691

Polyamine metabolism > polyamine conjugation > polyamine N-acetyltransferase (NATA) (12):
LOC101249387 LOC101266849 LOC101266245 LOC101252574 LOC101258115 THT1-4 THT7-1 Solyc08g068280 Solyc12g096840 THT1-3 LOC101266542 THT7-8
